Valine, leucine and isoleucine biosynthesis - Bombyx mori (domestic silkworm)
KEGG pathway bmor00290
Organism: Bombyx mori (domestic silkworm) (Eukaryotes > Animals > Insects > Lepidoptera)
The steps and any description are KEGG's general ones. This genome's genes are matched to them by orthology.
Class: Metabolism > Amino acid metabolism

Reactions:
- 3-Methyl-2-oxobutanoic acid => L-Valine. L-Valine + 2-Oxoglutarate <=> 3-Methyl-2-oxobutanoic acid + L-Glutamate (R01214, EC 2.6.1.42). Catalysed by branched-chain amino acid aminotransferase: Bcat (101736408).
- (S)-3-Methyl-2-oxopentanoic acid => L-Isoleucine. L-Isoleucine + 2-Oxoglutarate <=> (S)-3-Methyl-2-oxopentanoic acid + L-Glutamate (R02199, EC 2.6.1.42). Catalysed by branched-chain amino acid aminotransferase: Bcat.
- L-Threonine => 2-Oxobutanoate. L-Threonine <=> 2-Oxobutanoate + Ammonia (R00996, EC 4.3.1.19). Catalysed by threonine dehydratase: 101741659, 101746658, 101741242, 101741102, 101740961, 101744012.
- L-Leucine <=> 4-Methyl-2-oxopentanoate. L-Leucine + 2-Oxoglutarate <=> 4-Methyl-2-oxopentanoate + L-Glutamate (R01090, EC 2.6.1.42). Catalysed by branched-chain amino acid aminotransferase: Bcat.
